MapMan bin: Vesicle trafficking > endocytic trafficking > Retromer-mediated protein recycling > BLOC-1 regulatory complex > component BLOS2
Species: Chenopodium quinoa
Database: MapMan bin assignment (PLAZA 5.0)
Identifier: 22.4.2.4.2
Parent bin: Vesicle trafficking > endocytic trafficking > Retromer-mediated protein recycling > BLOC-1 regulatory complex

Genes assigned to this bin (1):
- AUR62023135
